Organism: Eudyptes chrysocome. Proteins placed by automatic annotation (unreviewed entries).

Member: phosphatidate phosphatase (EC 3.1.3.4); diacylglycerol diphosphate phosphatase (EC 3.6.1.75); 2-lysophosphatidate phosphatase (EC 3.1.3.106). Genes: PLPP1 (FQV12_0003912, A0A8J4NRF7)
  a 1,2-diacyl-sn-glycero-3-phosphate + H2O = a 1,2-diacyl-sn-glycerol + phosphate [RHEA:27429]
  N-(octanoyl)-sphing-4-enine-1-phosphate + H2O = N-octanoylsphing-4-enine + phosphate [RHEA:62040]
  1,2-di-(9Z-octadecenoyl)-sn-glycero-3-phosphate + H2O = 1,2-di-(9Z-octadecenoyl)-sn-glycerol + phosphate [RHEA:43244]
  sphing-4-enine 1-phosphate + H2O = sphing-4-enine + phosphate [RHEA:27518]
  (9Z)-octadecenoyl-sn-glycero-3-phosphate + H2O = (9Z-octadecenoyl)-glycerol + phosphate [RHEA:50884]
  N-(9Z-octadecenoyl)-ethanolamine phosphate + H2O = N-(9Z-octadecenoyl) ethanolamine + phosphate [RHEA:62160]
  1,2-dihexadecanoyl-sn-glycero-3-phosphate + H2O = 1,2-dihexadecanoyl-sn-glycerol + phosphate [RHEA:43236]
  a monoacyl-sn-glycero-3-phosphate + H2O = a monoacylglycerol + phosphate [RHEA:46736]
  an N-acylsphing-4-enine 1-phosphate + H2O = an N-acylsphing-4-enine + phosphate [RHEA:33743]
  1-(9Z-octadecenoyl)-sn-glycero-3-phosphate + H2O = 1-(9Z-octadecenoyl)-sn-glycerol + phosphate [RHEA:39835]
  a 1,2-diacyl-sn-glycerol 3-diphosphate + H2O = a 1,2-diacyl-sn-glycero-3-phosphate + phosphate + H(+) [RHEA:27449]
  a 1-acyl-sn-glycero-3-phosphate + H2O = a 1-acyl-sn-glycerol + phosphate [RHEA:33155]
  1-hexadecanoyl-2-(9Z-octadecenoyl)-sn-glycero-3-phosphate + H2O = 1-hexadecanoyl-2-(9Z-octadecenoyl)-sn-glycerol + phosphate [RHEA:41255]
Other members. Genes: Lpcat1 (FQV12_0013989, A0A8J4KIL7), PLPP5 (FQV12_0006628, A0A8J4NWS1), PLPP4 (FQV12_0010412, A0A8J4P5S8)

Pathway: phospholipid metabolism (lipid metabolism) in Eudyptes chrysocome.
